Organism: Alkalibacter saccharofermentans DSM 14828. Proteins placed by automatic annotation (unreviewed entries).

Member: phosphatidylglycerol--prolipoprotein diacylglyceryl transferase (EC 2.5.1.145). Genes: lgt (SAMN02746064_00761, A0A1M4UGH6)
  L-cysteinyl-[prolipoprotein] + a 1,2-diacyl-sn-glycero-3-phospho-(1'-sn-glycerol) = an S-1,2-diacyl-sn-glyceryl-L-cysteinyl-[prolipoprotein] + sn-glycerol 1-phosphate + H(+) [RHEA:56712]

Pathway: lipoprotein biosynthesis (diacylglyceryl transfer) (protein modification) in Alkalibacter saccharofermentans DSM 14828.
